Organism: Fusarium subglutinans. Proteins placed by automatic annotation (unreviewed entries).

Sub-pathway: FMN from riboflavin (ATP route)
Step 1 of 1: riboflavin kinase (EC 2.7.1.26). Genes: FSUBG_5586 (A0A8H5Q2F9)
  riboflavin + ATP = FMN + ADP + H(+) [RHEA:14357]

Not placed at a step:
Other members. Genes: FSUBG_359 (A0A8H5QFW2)

Pathway: FMN biosynthesis (cofactor biosynthesis) in Fusarium subglutinans.
